One subsystem of Corynebacterium-Pseudopelargi (paromita98/RECONSTRUCTION-OF-GENOME-SCALE-METABOLIC-MODEL), a genome-scale metabolic model of Corynebacterium pseudopelargi: 7 reactions.

reaction | equation | compartment | EC | gene rule | PMID
butanoyl-CoA:acetyl-CoA C-butanoyltransferase | Acetyl-CoA + Butyryl-CoA ⇌ CoA + 3-Oxohexanoyl-CoA | cytosol | 2.3.1.16, 2.3.1.9 | - | -
3-Hydroxypropionyl-CoA hydro-lyase | 3-Hydroxypropanoyl-CoA ⇌ H2O + Acrylyl-CoA | cytosol | 4.2.1.116 | - | -
acyl-CoA oxidase (octadecanoyl-CoA), peroxisomal | H+ + O2 + strcoa → H2O2 + (2E)-Octadecenoyl-CoA | cytosol | 1.3.3.6 | - | -
acyl-CoA oxidase (hexadecanoyl-CoA), peroxisomal | O2 + Palmitoyl-CoA → H2O2 + (2E)-Hexadecenoyl-CoA | cytosol | 1.3.3.6 | - | -
acyl-CoA oxidase | O2 + Myristoyl-CoA → H2O2 + (2E)-Tetradecenoyl-CoA | cytosol | 1.3.3.6 | - | -
acyl-CoA oxidase (dodecanoyl-CoA), peroxisomal | O2 + Lauroyl-CoA → H2O2 + (2E)-Dodecenoyl-CoA | cytosol | 1.3.3.6 | - | -
acyl-CoA oxidase (decanoyl-CoA), peroxisomal | O2 + Decanoyl-CoA → H2O2 + (2E)-Decenoyl-CoA | cytosol | 1.3.3.6 | - | -

Subsystem: docosahexaenoate biosynthesis III (6-desaturase, mammals)